UMP biosynthesis via de novo pathway in Chitiniphilus eburneus

Class: Pyrimidine metabolism. Proteins placed by automatic annotation (unreviewed entries).

Sub-pathway: (S)-dihydroorotate from bicarbonate
Step 1 of 3: carbamoyl-phosphate synthase (glutamine-hydrolyzing) (EC 6.3.5.5); glutaminase (EC 3.5.1.2). Genes: carA (FAZ21_07040, A0A4U0Q3T7)
  hydrogencarbonate + L-glutamine + 2 ATP + H2O = carbamoyl phosphate + L-glutamate + 2 ADP + phosphate + 2 H(+) [RHEA:18633]
  L-glutamine + H2O = L-glutamate + NH4(+) [RHEA:15889]
Step 1 of 3: carbamoyl-phosphate synthase (glutamine-hydrolyzing) (EC 6.3.5.5); carbamoyl-phosphate synthase (ammonia) (EC 6.3.4.16). Genes: carB (FAZ21_07035, A0A4V5MT95)
  hydrogencarbonate + L-glutamine + 2 ATP + H2O = carbamoyl phosphate + L-glutamate + 2 ADP + phosphate + 2 H(+) [RHEA:18633]
  hydrogencarbonate + NH4(+) + 2 ATP = carbamoyl phosphate + 2 ADP + phosphate + 2 H(+) [RHEA:18029]
Step 2 of 3: aspartate carbamoyltransferase (EC 2.1.3.2). Genes: pyrB (FAZ21_19025, A0A4U0PA62)
  carbamoyl phosphate + L-aspartate = N-carbamoyl-L-aspartate + phosphate + H(+) [RHEA:20013]
Step 3 of 3: dihydroorotase (EC 3.5.2.3). Genes: pyrC (FAZ21_03700, A0A4U0Q861)
  (S)-dihydroorotate + H2O = N-carbamoyl-L-aspartate + H(+) [RHEA:24296]

Sub-pathway: orotate from (S)-dihydroorotate (quinone route)
Step 1 of 1: dihydroorotate dehydrogenase (quinone) (EC 1.3.5.2). Genes: pyrD (FAZ21_18360, A0A4U0PQU3)
  (S)-dihydroorotate + a quinone = orotate + a quinol [RHEA:30187]

Sub-pathway: UMP from orotate
Step 1 of 2: orotate phosphoribosyltransferase (EC 2.4.2.10). Genes: pyrE (FAZ21_03930, A0A4U0Q899)
  orotidine 5'-phosphate + diphosphate = orotate + 5-phospho-alpha-D-ribose 1-diphosphate [RHEA:10380]
Step 2 of 2: orotidine-5'-phosphate decarboxylase (EC 4.1.1.23). Genes: pyrF (FAZ21_08670, A0A4U0PZC6)
  orotidine 5'-phosphate + H(+) = UMP + CO2 [RHEA:11596]

Not placed at a step:
Member: dihydroorotate oxidase (fumarate) (EC 1.3.98.1). Genes: FAZ21_16130 (A0A4U0PXA7)
  (S)-dihydroorotate + fumarate = orotate + succinate [RHEA:30059]
